Organism: Penicillium nordicum. Proteins placed by automatic annotation (unreviewed entries).

Sub-pathway: L-serine from 3-phospho-D-glycerate
Step 1 of 3: phosphoglycerate dehydrogenase (EC 1.1.1.95). Genes: ACN38_g2641 (A0A0M8P9Q5)
  (2R)-3-phosphoglycerate + NAD(+) = 3-phosphooxypyruvate + NADH + H(+) [RHEA:12641]
Step 1 of 3: phosphoglycerate dehydrogenase (EC 1.1.1.95); 2-oxoglutarate reductase (EC 1.1.1.399). Genes: ACN38_g9351 (A0A0M8P3S3)
  (2R)-3-phosphoglycerate + NAD(+) = 3-phosphooxypyruvate + NADH + H(+) [RHEA:12641]
  (R)-2-hydroxyglutarate + NAD(+) = 2-oxoglutarate + NADH + H(+) [RHEA:49612]
Step 2 of 3: phosphoserine transaminase (EC 2.6.1.52). Genes: ACN38_g7419 (A0A0M9WEE8)
  O-phospho-L-serine + 2-oxoglutarate = 3-phosphooxypyruvate + L-glutamate [RHEA:14329]
  4-(phosphooxy)-L-threonine + 2-oxoglutarate = (R)-3-hydroxy-2-oxo-4-phosphooxybutanoate + L-glutamate [RHEA:16573]

Not placed at a step:
Other members. Genes: ACN38_g4019 (A0A0M9WHG7)

Pathway: L-serine biosynthesis (amino-acid biosynthesis) in Penicillium nordicum.
